Organism: Anthoceros agrestis
Source: MapMan bin assignment (PLAZA 5.0)

Genes assigned to this bin (1):
- AagrBONN_evm.TU.Sc2ySwM_117.2920

MapMan bin: Protein biosynthesis > ribosome biogenesis > rRNA biosynthesis > post-transcriptional rRNA modification > pseudouridylation > H/ACA small nucleolar ribonucleoprotein (snoRNP) rRNA pseudouridylation complex > non-core component Nhp2/Naf1
Identifier: 17.1.1.2.2.1.4
Parent bin: Protein biosynthesis > ribosome biogenesis > rRNA biosynthesis > post-transcriptional rRNA modification > pseudouridylation > H/ACA small nucleolar ribonucleoprotein (snoRNP) rRNA pseudouridylation complex
